# Cell cycle organisation > mitosis and meiosis > metaphase to anaphase transition > Anaphase-Promoting Complex/Cyclosome (APC/C)-dependent ubiquitination > APC/C E3 ubiquitin protein ligase complex > platform subcomplex > component APC1

Organism: Amborella trichopoda
Source: MapMan bin assignment (PLAZA 5.0)

Genes assigned to this bin (1):
- ATR0681G383

Identifier: 13.3.3.1.1.1.1
Parent bin: Cell cycle organisation > mitosis and meiosis > metaphase to anaphase transition > Anaphase-Promoting Complex/Cyclosome (APC/C)-dependent ubiquitination > APC/C E3 ubiquitin protein ligase complex > platform subcomplex
